A KEGG organism pathway
Organism: Cruoricaptor ignavus (Prokaryotes > Bacteria > Bacteroidota > Cruoricaptor)
Genes are placed on KEGG's reference pathway by orthology. The organism may not use every step.
Only part of this genome's gene assignments is listed here.

[Genes]
pfkA (IMZ16_08770): 6-phosphofructokinase [K00850; EC 2.7.1.11]
ppk1 (IMZ16_03050): polyphosphate kinase 1 [K00937; EC 2.7.4.1]
IMZ16_02565: polyribonucleotide nucleotidyltransferase [K00962; EC 2.7.7.8]
IMZ16_02830: HD domain-containing protein [K00970; EC 2.7.7.19]
eno (IMZ16_05160): phosphopyruvate hydratase [K01689; EC 4.2.1.11]
rho (IMZ16_06185): transcription termination factor Rho [K03628]
recQ (IMZ16_01305): DNA helicase RecQ [K03654; EC 5.6.2.4]
IMZ16_04520: RecQ family ATP-dependent DNA helicase [K03654; EC 5.6.2.4]
dnaK (IMZ16_01165): molecular chaperone DnaK [K04043]
groL (IMZ16_03330): chaperonin GroEL [K04077; EC 5.6.1.7]
IMZ16_09880: DEAD/DEAH box helicase [K05592; EC 5.6.2.7]
IMZ16_00425: DEAD/DEAH box helicase [K11927; EC 5.6.2.7]
rnr (IMZ16_06460): ribonuclease R [K12573; EC 3.1.13.1]
rny (IMZ16_00100): ribonucrease Y [K18682; EC 3.1.-.-]
ppk2 (IMZ16_01190): polyphosphate kinase 2 [K22468; EC 2.7.4.34]
ppk2 (IMZ16_01195): polyphosphate kinase 2 [K22468; EC 2.7.4.34]

This pathway is RNA degradation - Cruoricaptor ignavus.
KEGG pathway civ03018
Class: Genetic Information Processing > Folding, sorting and degradation
